EMBL GEMs Romboutsia timonensis Marseille P326: Membrane Lipid Metabolism
Organism: Romboutsia timonensis Marseille P326
28 reactions and 1 gene.
The model file names no subsystems; reactions are grouped by the subsystem or pathway that their identifiers have in BiGG, VMH, KEGG or MetaCyc, so a group may be only a fragment of its pathway.

1. Acyl-CoA dehydrogenase (hexanoyl-CoA) (ACOAD2f), EC 1.3.99.3
   Flavin adenine dinucleotide oxidized + Hexanoyl-CoA (n-C6:0CoA) ⇌ Flavin adenine dinucleotide reduced + Trans-Hex-2-enoyl-CoA  (cytosol)

2. 3-hydroxyacyl-CoA dehydratase (3-hydroxyhexanoyl-CoA) (ECOAH2), EC 4.2.1.74
   (S)-3-Hydroxyhexanoyl-CoA ⇌ H2O + Trans-Hex-2-enoyl-CoA  (cytosol)

3. Acyl-CoA dehydrogenase (octanoyl-CoA) (ACOAD3f), EC 1.3.99.3
   Flavin adenine dinucleotide oxidized + Octanoyl-CoA (n-C8:0CoA) ⇌ Flavin adenine dinucleotide reduced + Trans-Oct-2-enoyl-CoA  (cytosol)

4. 3-hydroxyacyl-CoA dehydratase (3-hydroxyoctanoyl-CoA) (ECOAH3), EC 4.2.1.74
   (S)-3-Hydroxyoctanoyl-CoA ⇌ H2O + Trans-Oct-2-enoyl-CoA  (cytosol)

5. Acyl-CoA dehydrogenase (tetradecanoyl-CoA) (ACOAD6f), EC 1.3.99.3
   Flavin adenine dinucleotide oxidized + Tetradecanoyl-CoA (n-C14:0CoA) ⇌ Flavin adenine dinucleotide reduced + Trans-Tetradec-2-enoyl-CoA  (cytosol)

6. 3-cis-2-trans-enoyl-CoA isomerase (CTECOAI6), EC 5.3.3.8
   Tetradecenoyl-CoA (n-C14:1CoA) ⇌ Trans-Tetradec-2-enoyl-CoA  (cytosol)
   Genes: BN7997_RS02130 [WP_071119238_1]

7. 3-cis-2-trans-enoyl-CoA isomerase (CTECOAI7), EC 5.3.3.8
   Hexadecenoyl-CoA (n-C16:1CoA) ⇌ Trans-Hexadec-2-enoyl-CoA  (cytosol)
   Genes: BN7997_RS02130 [WP_071119238_1]

8. Acyl-CoA dehydrogenase (hexadecanoyl-CoA) (ACOAD7f), EC 1.3.99.3
   Flavin adenine dinucleotide oxidized + Palmitoyl-CoA (n-C16:0CoA) ⇌ Flavin adenine dinucleotide reduced + Trans-Hexadec-2-enoyl-CoA  (cytosol)

9. 3-cis-2-trans-enoyl-CoA isomerase (CTECOAI8), EC 5.3.3.8
   Octadecenoyl-CoA (n-C18:1CoA) ⇌ Trans-Octadec-2-enoyl-CoA  (cytosol)
   Genes: BN7997_RS02130 [WP_071119238_1]

10. 3-hydroxyacyl-CoA dehydratase (3-hydroxyoctadecanoyl-CoA) (ECOAH8), EC 4.2.1.134
   (S)-3-Hydroxyoctadecanoyl-CoA ⇌ H2O + Trans-Octadec-2-enoyl-CoA  (cytosol)

11. Acetyl-CoA C-acyltransferase (butanoyl-CoA) (r) (ACACT2r), EC 2.3.1.9
   Acetyl-CoA + Butanoyl-CoA ⇌ 3-Oxohexanoyl-CoA + Coenzyme A  (cytosol)

12. 3-hydroxyacyl-CoA dehydrogenase (3-oxohexanoyl-CoA) (HACD2), EC 1.1.1.35
   3-Oxohexanoyl-CoA + H+ + Nicotinamide adenine dinucleotide - reduced ⇌ (S)-3-Hydroxyhexanoyl-CoA + Nicotinamide adenine dinucleotide  (cytosol)

13. Acetyl-CoA C-acyltransferase (hexanoyl-CoA) (r) (ACACT3r), EC 2.3.1.9
   Acetyl-CoA + Hexanoyl-CoA (n-C6:0CoA) ⇌ 3-Oxooctanoyl-CoA + Coenzyme A  (cytosol)

14. 3-hydroxyacyl-CoA dehydrogenase (3-oxooctanoyl-CoA) (HACD3), EC 1.1.1.35
   3-Oxooctanoyl-CoA + H+ + Nicotinamide adenine dinucleotide - reduced ⇌ (S)-3-Hydroxyoctanoyl-CoA + Nicotinamide adenine dinucleotide  (cytosol)

15. Acetyl-CoA acyltransferase (hexadecanoyl-CoA), (r) (ACACT8r)
   3-Oxooctadecanoyl-CoA + Coenzyme A ⇌ Acetyl-CoA + Palmitoyl-CoA (n-C16:0CoA)  (cytosol)

16. Acetyl-CoA carboxylase (ACCOAC), EC 6.4.1.2
   Acetyl-CoA + ATP + Bicarbonate → ADP + H+ + Malonyl-CoA + Phosphate  (cytosol)

17. 3-hydroxyacyl-CoA dehydrogenase (acetoacetyl-CoA) (HACD1), EC 1.1.1.35
   Acetoacetyl-CoA + H+ + Nicotinamide adenine dinucleotide - reduced ⇌ (S)-3-Hydroxybutanoyl-CoA + Nicotinamide adenine dinucleotide  (cytosol)

18. 3-hydroxyacyl-CoA dehydrogenase (acetoacetyl-CoA) (HACD1i), EC 1.1.1.35
   (S)-3-Hydroxybutanoyl-CoA + Nicotinamide adenine dinucleotide → Acetoacetyl-CoA + H+ + Nicotinamide adenine dinucleotide - reduced  (cytosol)
   Genes: BN7997_RS02130 [WP_071119238_1]

19. 3-hydroxyacyl-CoA dehydrogenase (3-oxodecanoyl-CoA) (HACD4), EC 1.1.1.35
   3-Oxodecanoyl-CoA + H+ + Nicotinamide adenine dinucleotide - reduced ⇌ (S)-3-Hydroxydecanoyl-CoA + Nicotinamide adenine dinucleotide  (cytosol)

20. 3-hydroxyacyl-CoA dehydrogenase (3-oxodecanoyl-CoA) (HACD4i), EC 1.1.1.35
   (S)-3-Hydroxydecanoyl-CoA + Nicotinamide adenine dinucleotide → 3-Oxodecanoyl-CoA + H+ + Nicotinamide adenine dinucleotide - reduced  (cytosol)
   Genes: BN7997_RS02130 [WP_071119238_1]

21. 3-hydroxyacyl-CoA dehydrogenase (3-oxododecanoyl-CoA) (HACD5), EC 1.1.1.35
   3-Oxododecanoyl-CoA + H+ + Nicotinamide adenine dinucleotide - reduced ⇌ (S)-3-Hydroxydodecanoyl-CoA + Nicotinamide adenine dinucleotide  (cytosol)

22. 3-hydroxyacyl-CoA dehydrogenase (3-oxododecanoyl-CoA) (HACD5i), EC 1.1.1.35
   (S)-3-Hydroxydodecanoyl-CoA + Nicotinamide adenine dinucleotide → 3-Oxododecanoyl-CoA + H+ + Nicotinamide adenine dinucleotide - reduced  (cytosol)
   Genes: BN7997_RS02130 [WP_071119238_1]

23. 3-hydroxyacyl-CoA dehydrogenase (3-oxotetradecanoyl-CoA) (HACD6), EC 1.1.1.35
   3-Oxotetradecanoyl-CoA + H+ + Nicotinamide adenine dinucleotide - reduced ⇌ (S)-3-Hydroxytetradecanoyl-CoA + Nicotinamide adenine dinucleotide  (cytosol)

24. 3-hydroxyacyl-CoA dehydrogenase (3-oxotetradecanoyl-CoA) (HACD6i), EC 1.1.1.35
   (S)-3-Hydroxytetradecanoyl-CoA + Nicotinamide adenine dinucleotide → 3-Oxotetradecanoyl-CoA + H+ + Nicotinamide adenine dinucleotide - reduced  (cytosol)
   Genes: BN7997_RS02130 [WP_071119238_1]

25. 3-hydroxyacyl-CoA dehydrogenase (3-oxohexadecanoyl-CoA) (HACD7), EC 1.1.1.35
   3-Oxohexadecanoyl-CoA + H+ + Nicotinamide adenine dinucleotide - reduced ⇌ (S)-3-Hydroxyhexadecanoyl-CoA + Nicotinamide adenine dinucleotide  (cytosol)

26. 3-hydroxyacyl-CoA dehydrogenase (3-oxohexadecanoyl-CoA) (HACD7i), EC 1.1.1.35
   (S)-3-Hydroxyhexadecanoyl-CoA + Nicotinamide adenine dinucleotide → 3-Oxohexadecanoyl-CoA + H+ + Nicotinamide adenine dinucleotide - reduced  (cytosol)
   Genes: BN7997_RS02130 [WP_071119238_1]

27. 3-hydroxyacyl-CoA dehydrogenase (3-oxooctadecanoyl-CoA), peroxisomal (HACD8), EC 1.1.1.35
   3-Oxooctadecanoyl-CoA + H+ + Nicotinamide adenine dinucleotide - reduced ⇌ (S)-3-Hydroxyoctadecanoyl-CoA + Nicotinamide adenine dinucleotide  (cytosol)

28. 3-hydroxyacyl-CoA dehydrogenase (3-oxooctadecanoyl-CoA) (HACD8i), EC 1.1.1.35
   (S)-3-Hydroxyoctadecanoyl-CoA + Nicotinamide adenine dinucleotide → 3-Oxooctadecanoyl-CoA + H+ + Nicotinamide adenine dinucleotide - reduced  (cytosol)
   Genes: BN7997_RS02130 [WP_071119238_1]